pyrimidine ribonucleosides salvage II

Organism: Boechera stricta
Source: BstrictaCyc enzyme list, placed on PMN pathways by enzyme name (computationally predicted pathway/genome database)

Steps:
1. H+ + H2O + cytidine => uridine + ammonium (EC 3.5.4.5; CYTIDEAM2-RXN)
   enzyme: cytidine deaminase, encoded by Bostr.9081s0005, Bostr.7867s0812, Bostr.7867s0810, Bostr.7867s0807, Bostr.7902s0001
2. uridine + H2O => D-ribofuranose + uracil (EC 3.2.2.3; URIDINE-NUCLEOSIDASE-RXN)
   enzyme: uridine nucleosidase, encoded by Bostr.23794s0463

Genes (6): Bostr.9081s0005, Bostr.7867s0812, Bostr.7867s0810, Bostr.7867s0807, Bostr.7902s0001, Bostr.23794s0463

Identifier: PWY-6556
Pathway class: Pyrimidine Nucleotide Salvage; Pyrimidine Ribonucleoside Degradation
Part of: superpathway of pyrimidine ribonucleosides salvage
Evidence in the reference record: experimental

Summary (from the reference record of this pathway):
In plants, the pyrimidine nucleoside cytidine is first deaminated by cytidine deaminase to uridine [PMID 10024464, 10469156]. Uridine, also a pyrimidine nucleoside, is hydrolyzed by uridine nucleosidase to free the pyrimidine base uracil by removal of the sugar ribose group [PMID 19293370]. Both uracil and uridine can be scavenged to pyrimidine nucleotide via a salvage pathway. Alternatively, uracil can be further degraded to beta-alanine by releasing NH3 and CO2 in a three step reductive pathway (uracil degradation II (reductive)). Beta-alanine is a precursor of pentothenate and coenzyme A. In contrast, in E. coli and mammals, uridine is converted by uridine phosphorylase to the free uracil base and a phosphorylated ribose (pyrimidine ribonucleosides degradation I).
